Nitrogen metabolism in Edaphochlamys debaryana

Class: Energy metabolism. Proteins placed by automatic annotation (unreviewed entries).

Member: glutamate synthase (NADH) (EC 1.4.1.14). Genes: HYH03_009004 (A0A836BXS1)
  2 L-glutamate + NAD(+) = L-glutamine + 2-oxoglutarate + NADH + H(+) [RHEA:13753]
Other members. Genes: HYH03_008271 (A0A835Y1A1)
